Aeromonas_bestiarum_S19_bc19_testmultiplegenomes (TheMEMOLab/SalmonMicrobialGenomeAtlas_SMGA): Alanine, aspartate and glutamate metabolism
Organism: Aeromonas bestiarum
20 reactions and 41 genes.
The model file names no subsystems; reactions are grouped by the subsystem or pathway that their identifiers have in BiGG, VMH, KEGG or MetaCyc, so a group may be only a fragment of its pathway.

1. Carbon dioxide ammonia ligase ADP forming carbamate phosphorylating (R_rxn00113), EC 6.3.4.16, 6.3.4.16-
   2 ATP + H2O + CO2 + Ammonium -> 3 H+ + 2 ADP + Phosphate + Carbamoyl phosphate  (cytosol)
   Genes: Aeromonas_bestiarum_S19_bc19__testmultiplegenomes.RAST.CDS.893

2. L Alanine NAD plus oxidoreductase deaminating (R_rxn00278), EC 1.4.1.1
   H2O + NAD+ + L-Alanine <-> H+ + Pyruvate + Ammonium + NADH  (cytosol)
   Genes: Aeromonas_bestiarum_S19_bc19__testmultiplegenomes.RAST.CDS.4345 or Aeromonas_bestiarum_S19_bc19__testmultiplegenomes.RAST.CDS.1900

3. L Alanine 2 oxoglutarate aminotransferase (R_rxn00191), EC 2.6.1.2
   2-Oxoglutarate + L-Alanine <-> Pyruvate + L-Glutamate  (cytosol)
   Genes: Aeromonas_bestiarum_S19_bc19__testmultiplegenomes.RAST.CDS.3692

4. L Glutamate NADP plus oxidoreductase transaminating (R_rxn00085), EC 1.4.1.13
   NADP+ + 2 L-Glutamate <-> H+ + NADPH + 2-Oxoglutarate + L-Glutamine  (cytosol)
   Genes: (Aeromonas_bestiarum_S19_bc19__testmultiplegenomes.RAST.CDS.1863 or Aeromonas_bestiarum_S19_bc19__testmultiplegenomes.RAST.CDS.1565 or Aeromonas_bestiarum_S19_bc19__testmultiplegenomes.RAST.CDS.3548 or Aeromonas_bestiarum_S19_bc19__testmultiplegenomes.RAST.CDS.1646 or Aeromonas_bestiarum_S19_bc19__testmultiplegenomes.RAST.CDS.1584 or Aeromonas_bestiarum_S19_bc19__testmultiplegenomes.RAST.CDS.1564 or Aeromonas_bestiarum_S19_bc19__testmultiplegenomes.RAST.CDS.283 or Aeromonas_bestiarum_S19_bc19__testmultiplegenomes.RAST.CDS.2085 or Aeromonas_bestiarum_S19_bc19__testmultiplegenomes.RAST.CDS.1864) and Aeromonas_bestiarum_S19_bc19__testmultiplegenomes.RAST.CDS.3547

5. L glutamate NAD plus oxidoreductase deaminating (R_rxn00182), EC 1.4.1.2, 1.4.1.3, 1.4.1.4
   H2O + NAD+ + L-Glutamate <-> H+ + Ammonium + NADH + 2-Oxoglutarate  (cytosol)
   Genes: Aeromonas_bestiarum_S19_bc19__testmultiplegenomes.RAST.CDS.4063

6. L Glutamate NADP plus oxidoreductase deaminating (R_rxn00184), EC 1.4.1.3, 1.4.1.4
   H2O + NADP+ + L-Glutamate <-> H+ + Ammonium + NADPH + 2-Oxoglutarate  (cytosol)
   Genes: (Aeromonas_bestiarum_S19_bc19__testmultiplegenomes.RAST.CDS.1863 or Aeromonas_bestiarum_S19_bc19__testmultiplegenomes.RAST.CDS.1565 or Aeromonas_bestiarum_S19_bc19__testmultiplegenomes.RAST.CDS.1646 or Aeromonas_bestiarum_S19_bc19__testmultiplegenomes.RAST.CDS.3548 or Aeromonas_bestiarum_S19_bc19__testmultiplegenomes.RAST.CDS.1584 or Aeromonas_bestiarum_S19_bc19__testmultiplegenomes.RAST.CDS.283 or Aeromonas_bestiarum_S19_bc19__testmultiplegenomes.RAST.CDS.2085 or Aeromonas_bestiarum_S19_bc19__testmultiplegenomes.RAST.CDS.1864 or Aeromonas_bestiarum_S19_bc19__testmultiplegenomes.RAST.CDS.1564) or Aeromonas_bestiarum_S19_bc19__testmultiplegenomes.RAST.CDS.3547 or Aeromonas_bestiarum_S19_bc19__testmultiplegenomes.RAST.CDS.113

7. L Aspartate 2 oxoglutarate aminotransferase (R_rxn00260), EC 2.6.1.1
   2-Oxoglutarate + L-Aspartate <-> L-Glutamate + Oxaloacetate  (cytosol)
   Genes: Aeromonas_bestiarum_S19_bc19__testmultiplegenomes.RAST.CDS.2582 or Aeromonas_bestiarum_S19_bc19__testmultiplegenomes.RAST.CDS.1103 or (Aeromonas_bestiarum_S19_bc19__testmultiplegenomes.RAST.CDS.2289 or Aeromonas_bestiarum_S19_bc19__testmultiplegenomes.RAST.CDS.2471 or Aeromonas_bestiarum_S19_bc19__testmultiplegenomes.RAST.CDS.3453)

8. L Glutamate ammonia ligase ADP forming (R_rxn00187), EC 6.3.1.2
   ATP + Ammonium + L-Glutamate -> H+ + ADP + Phosphate + L-Glutamine  (cytosol)
   Genes: Aeromonas_bestiarum_S19_bc19__testmultiplegenomes.RAST.CDS.1932 or Aeromonas_bestiarum_S19_bc19__testmultiplegenomes.RAST.CDS.1556

9. L Glutamine amidohydrolase (R_rxn00189), EC 3.5.1.2, 3.5.1.38, 6.3.5.4
   H2O + L-Glutamine -> Ammonium + L-Glutamate  (cytosol)
   Genes: Aeromonas_bestiarum_S19_bc19__testmultiplegenomes.RAST.CDS.2587 or Aeromonas_bestiarum_S19_bc19__testmultiplegenomes.RAST.CDS.3527 or Aeromonas_bestiarum_S19_bc19__testmultiplegenomes.RAST.CDS.1025 or Aeromonas_bestiarum_S19_bc19__testmultiplegenomes.RAST.CDS.3526

10. L glutamate 1 carboxy lyase 4 aminobutanoate forming (R_rxn00194), EC 4.1.1.15
   H+ + L-Glutamate -> CO2 + 4-Aminobutanoate  (cytosol)
   Genes: Aeromonas_bestiarum_S19_bc19__testmultiplegenomes.RAST.CDS.2571

11. S 1 pyrroline 5 carboxylate NADP plus oxidoreductase (R_rxn00504), EC 1.5.1.12
   2 H2O + NADP+ + 1-Pyrroline-5-carboxylate <-> H+ + NADPH + L-Glutamate  (cytosol)
   Genes: Aeromonas_bestiarum_S19_bc19__testmultiplegenomes.RAST.CDS.937

12. L glutamine D fructose 6 phosphate isomerase deaminating (R_rxn00555), EC 2.6.1.16
   L-Glutamine + D-Fructose 6-phosphate <-> L-Glutamate + D-Glucosamine 6-phosphate  (cytosol)
   Genes: Aeromonas_bestiarum_S19_bc19__testmultiplegenomes.RAST.CDS.1706

13. L aspartate L glutamine amido ligase AMP forming (R_rxn00416), EC 6.3.5.4
   ATP + H2O + L-Glutamine + L-Aspartate -> 2 H+ + Diphosphate + AMP + L-Glutamate + L-Asparagine  (cytosol)
   Genes: Aeromonas_bestiarum_S19_bc19__testmultiplegenomes.RAST.CDS.3656 or Aeromonas_bestiarum_S19_bc19__testmultiplegenomes.RAST.CDS.3657

14. L Asparagine amidohydrolase (R_rxn00342), EC 3.5.1.1, 3.5.1.38
   H2O + L-Asparagine -> Ammonium + L-Aspartate  (cytosol)
   Genes: Aeromonas_bestiarum_S19_bc19__testmultiplegenomes.RAST.CDS.2689 or Aeromonas_bestiarum_S19_bc19__testmultiplegenomes.RAST.CDS.2231

15. L Aspartic acid oxygen oxidoreductase deaminating (R_rxn00262), EC 1.4.3.16, 1.4.3.2
   H2O + O2 + L-Aspartate -> Hydrogen peroxide + Ammonium + Oxaloacetate  (cytosol)
   Genes: Aeromonas_bestiarum_S19_bc19__testmultiplegenomes.RAST.CDS.920

16. L aspartate ammonia ligase AMP forming (R_rxn00340), EC 6.3.1.1, 6.3.5.4
   ATP + Ammonium + L-Aspartate -> 2 H+ + Diphosphate + AMP + L-Asparagine  (cytosol)
   Genes: Aeromonas_bestiarum_S19_bc19__testmultiplegenomes.RAST.CDS.1475

17. L Aspartate ammonia lyase (R_rxn00347), EC 3.5.1.38, 4.3.1.1
   L-Aspartate <-> Ammonium + Fumarate  (cytosol)
   Genes: Aeromonas_bestiarum_S19_bc19__testmultiplegenomes.RAST.CDS.858

18. 2 Nomega L argininosuccinate arginine lyase fumarate forming (R_rxn00802), EC 4.3.2.1
   N(omega)-(L-Arginino)succinate <-> Fumarate + L-Arginine  (cytosol)
   Genes: Aeromonas_bestiarum_S19_bc19__testmultiplegenomes.RAST.CDS.1132

19. L Citrulline L aspartate ligase AMP forming (R_rxn01434), EC 6.3.4.5
   ATP + L-Aspartate + L-Citrulline -> 2 H+ + Diphosphate + AMP + N(omega)-(L-Arginino)succinate  (cytosol)
   Genes: Aeromonas_bestiarum_S19_bc19__testmultiplegenomes.RAST.CDS.1133

20. Succinate semialdehyde NADP plus oxidoreductase (R_rxn00509), EC 1.2.1.16, 1.2.1.79
   H2O + NADP+ + Succinic semialdehyde -> 2 H+ + NADPH + Succinate  (cytosol)
   Genes: Aeromonas_bestiarum_S19_bc19__testmultiplegenomes.RAST.CDS.341 or Aeromonas_bestiarum_S19_bc19__testmultiplegenomes.RAST.CDS.340

Genes: Aeromonas_bestiarum_S19_bc19__testmultiplegenomes.RAST.CDS.1863, Aeromonas_bestiarum_S19_bc19__testmultiplegenomes.RAST.CDS.1565, Aeromonas_bestiarum_S19_bc19__testmultiplegenomes.RAST.CDS.3548, Aeromonas_bestiarum_S19_bc19__testmultiplegenomes.RAST.CDS.1646, Aeromonas_bestiarum_S19_bc19__testmultiplegenomes.RAST.CDS.1584, Aeromonas_bestiarum_S19_bc19__testmultiplegenomes.RAST.CDS.1564, Aeromonas_bestiarum_S19_bc19__testmultiplegenomes.RAST.CDS.283, Aeromonas_bestiarum_S19_bc19__testmultiplegenomes.RAST.CDS.2085, Aeromonas_bestiarum_S19_bc19__testmultiplegenomes.RAST.CDS.1864, Aeromonas_bestiarum_S19_bc19__testmultiplegenomes.RAST.CDS.3547, Aeromonas_bestiarum_S19_bc19__testmultiplegenomes.RAST.CDS.893, Aeromonas_bestiarum_S19_bc19__testmultiplegenomes.RAST.CDS.4063, Aeromonas_bestiarum_S19_bc19__testmultiplegenomes.RAST.CDS.113, Aeromonas_bestiarum_S19_bc19__testmultiplegenomes.RAST.CDS.1932, Aeromonas_bestiarum_S19_bc19__testmultiplegenomes.RAST.CDS.1556, Aeromonas_bestiarum_S19_bc19__testmultiplegenomes.RAST.CDS.2587, Aeromonas_bestiarum_S19_bc19__testmultiplegenomes.RAST.CDS.3527, Aeromonas_bestiarum_S19_bc19__testmultiplegenomes.RAST.CDS.1025, Aeromonas_bestiarum_S19_bc19__testmultiplegenomes.RAST.CDS.3526, Aeromonas_bestiarum_S19_bc19__testmultiplegenomes.RAST.CDS.3692, Aeromonas_bestiarum_S19_bc19__testmultiplegenomes.RAST.CDS.2571, Aeromonas_bestiarum_S19_bc19__testmultiplegenomes.RAST.CDS.2582, Aeromonas_bestiarum_S19_bc19__testmultiplegenomes.RAST.CDS.1103, Aeromonas_bestiarum_S19_bc19__testmultiplegenomes.RAST.CDS.2289, Aeromonas_bestiarum_S19_bc19__testmultiplegenomes.RAST.CDS.2471, Aeromonas_bestiarum_S19_bc19__testmultiplegenomes.RAST.CDS.3453, Aeromonas_bestiarum_S19_bc19__testmultiplegenomes.RAST.CDS.920, Aeromonas_bestiarum_S19_bc19__testmultiplegenomes.RAST.CDS.4345, Aeromonas_bestiarum_S19_bc19__testmultiplegenomes.RAST.CDS.1900, Aeromonas_bestiarum_S19_bc19__testmultiplegenomes.RAST.CDS.1475, Aeromonas_bestiarum_S19_bc19__testmultiplegenomes.RAST.CDS.2689, Aeromonas_bestiarum_S19_bc19__testmultiplegenomes.RAST.CDS.2231, Aeromonas_bestiarum_S19_bc19__testmultiplegenomes.RAST.CDS.858, Aeromonas_bestiarum_S19_bc19__testmultiplegenomes.RAST.CDS.3656, Aeromonas_bestiarum_S19_bc19__testmultiplegenomes.RAST.CDS.3657, Aeromonas_bestiarum_S19_bc19__testmultiplegenomes.RAST.CDS.937, Aeromonas_bestiarum_S19_bc19__testmultiplegenomes.RAST.CDS.341, Aeromonas_bestiarum_S19_bc19__testmultiplegenomes.RAST.CDS.340, Aeromonas_bestiarum_S19_bc19__testmultiplegenomes.RAST.CDS.1706, Aeromonas_bestiarum_S19_bc19__testmultiplegenomes.RAST.CDS.1132, Aeromonas_bestiarum_S19_bc19__testmultiplegenomes.RAST.CDS.1133